UDP-N-acetyl-alpha-D-glucosamine biosynthesis in endosymbiont of Galathealinum brachiosum

Class: Nucleotide-sugar biosynthesis. Proteins placed by automatic annotation (unreviewed entries).

Sub-pathway: UDP-N-acetyl-alpha-D-glucosamine from N-acetyl-alpha-D-glucosamine 1-phosphate
Step 1 of 1: UDP-N-acetylglucosamine diphosphorylase (EC 2.7.7.23); glucosamine-1-phosphate N-acetyltransferase (EC 2.3.1.157). Genes: glmU (DIZ80_10640, A0A370DCU8)
  N-acetyl-alpha-D-glucosamine 1-phosphate + UTP + H(+) = UDP-N-acetyl-alpha-D-glucosamine + diphosphate [RHEA:13509]
  alpha-D-glucosamine 1-phosphate + acetyl-CoA = N-acetyl-alpha-D-glucosamine 1-phosphate + CoA + H(+) [RHEA:13725]
